O-Antigen nucleotide sugar biosynthesis - Geobacillus thermoleovorans KCTC 3570
KEGG pathway gtk00541
Organism: Geobacillus thermoleovorans KCTC 3570 (Prokaryotes > Bacteria > Bacilli > Geobacillus)
Projected from a reference pathway through KEGG orthologs, so not all of it need apply to this organism.
Class: Metabolism > Glycan biosynthesis and metabolism

UDP-ManNAc3NAcA biosynthesis, UDP-GlcNAc => UDP-ManNAc3NAcA (module M01035, partly present)
Step 1: UDP-N-acetyl-alpha-D-glucosamine => UDP-N-acetyl-2-amino-2-deoxy-D-glucuronate. UDP-N-acetyl-alpha-D-glucosamine + 2 NAD+ + H2O <=> UDP-N-acetyl-2-amino-2-deoxy-D-glucuronate + 2 NADH + 2 H+ (R00421, EC 1.1.1.136). Catalysed by UDP-N-acetyl-D-glucosamine dehydrogenase: GT3570_15450.
Step 2: UDP-N-acetyl-2-amino-2-deoxy-D-glucuronate => UDP-2-acetamido-2-deoxy-alpha-D-ribo-hex-3-uluronate. UDP-N-acetyl-2-amino-2-deoxy-D-glucuronate + NAD+ <=> UDP-2-acetamido-2-deoxy-alpha-D-ribo-hex-3-uluronate + NADH + H+ (R10140, EC 1.1.1.335). Catalysed by UDP-N-acetyl-2-amino-2-deoxyglucuronate dehydrogenase: GT3570_15455.
Step 3: UDP-2-acetamido-2-deoxy-alpha-D-ribo-hex-3-uluronate => UDP-2-acetamido-3-amino-2,3-dideoxy-alpha-D-glucuronate. Reaction R10141. No gene is listed for this step.
Step 4: UDP-2-acetamido-3-amino-2,3-dideoxy-alpha-D-glucuronate => UDP-2,3-diacetamido-2,3-dideoxy-alpha-D-glucuronate. Reaction R10100. No gene is listed for this step.
Step 5: UDP-2,3-diacetamido-2,3-dideoxy-alpha-D-glucuronate <=> UDP-2,3-diacetamido-2,3-dideoxy-alpha-D-mannuronate (R09600, EC 5.1.3.23). Catalysed by UDP-GlcNAc3NAcA epimerase: GT3570_15435.

Further reactions
UDP-N-acetyl-alpha-D-glucosamine => UDP-2-acetamido-2,6-dideoxy-beta-L-arabino-hexos-4-ulose. UDP-N-acetyl-alpha-D-glucosamine <=> UDP-2-acetamido-2,6-dideoxy-beta-L-arabino-hexos-4-ulose + H2O (R09697, EC 4.2.1.115). Catalysed by UDP-N-acetylglucosamine 4,6-dehydratase: GT3570_15280.
UDP-N-acetyl-alpha-D-glucosamine => UDP-2-acetamido-4-dehydro-2,6-dideoxyglucose. UDP-N-acetyl-alpha-D-glucosamine <=> UDP-2-acetamido-4-dehydro-2,6-dideoxyglucose + H2O (R10266, EC 4.2.1.135). Catalysed by UDP-N-acetylglucosamine 4,6-dehydratase: GT3570_16260.
UDP-glucose => UDP-glucuronate. UDP-glucose + H2O + 2 NAD+ <=> UDP-glucuronate + 2 NADH + 2 H+ (R00286, EC 1.1.1.22). Catalysed by UDPglucose 6-dehydrogenase: GT3570_04100, GT3570_15950.
UDP-2,4-bis(acetamido)-2,4,6-trideoxy-beta-L-altropyranose => 2,4-Bis(acetamido)-2,4,6-trideoxy-beta-L-altropyranose. UDP-2,4-bis(acetamido)-2,4,6-trideoxy-beta-L-altropyranose + H2O <=> 2,4-Bis(acetamido)-2,4,6-trideoxy-beta-L-altropyranose + UDP (R09834, EC 3.6.1.57). Catalysed by UDP-2,4-diacetamido-2,4,6-trideoxy-beta-L-altropyranose hydrolase: GT3570_15230.
D-Glucose 1-phosphate <=> UDP-glucose. UTP + D-Glucose 1-phosphate <=> Diphosphate + UDP-glucose (R00289, EC 2.7.7.9). Catalysed by UTP--glucose-1-phosphate uridylyltransferase: GT3570_16025.
N-Acetyl-alpha-D-glucosamine 1-phosphate => UDP-N-acetyl-alpha-D-glucosamine. UTP + N-Acetyl-alpha-D-glucosamine 1-phosphate <=> Diphosphate + UDP-N-acetyl-alpha-D-glucosamine (R00416, EC 2.7.7.23). Catalysed by bifunctional UDP-N-acetylglucosamine pyrophosphorylase / glucosamine-1-phosphate N-acetyltransferase: glmU (GT3570_00210).

Other genes on the map
GT3570_10230: UDP-glucose 4-epimerase [K01784; EC 5.1.3.2]
GT3570_16145: UDP-glucose 4-epimerase [K01784; EC 5.1.3.2]
GT3570_15220: NAD-dependent dehydratase [K01784; EC 5.1.3.2]
GT3570_13145: UDP-glucose 4-epimerase [K08679; EC 5.1.3.6]
GT3570_16980: mannose-6-phosphate isomerase [K01809; EC 5.3.1.8]
